Molybdopterin biosynthesis in Terriglobus roseus DSM 18391

Genome GCF_000265425.1 (Acidobacteriota); 10 of 12 orthologous groups present.

- ModA, ABC-type molybdate transport system, periplasmic component (COG0725): TERRO_RS15785 (WP_157178403.1, 283 aa)
- ModB, ABC-type molybdate transport system, permease component (COG4149): TERRO_RS15805 (WP_281047904.1, 214 aa)
- MoaA, GTP 3',8-cyclase MoaA (COG2896; EC 4.1.99.22): TERRO_RS16495 (WP_014786835.1, 359 aa)
  GTP + AH2 + S-adenosyl-L-methionine = (8S)-3',8-cyclo-7,8-dihydroguanosine 5'-triphosphate + 5'-deoxyadenosine + L-methionine + A + H(+)
- MoaC, Molybdenum cofactor biosynthesis enzyme MoaC (COG0315; EC 4.6.1.17): TERRO_RS01745 (WP_014784276.1, 172 aa)
  (8S)-3',8-cyclo-7,8-dihydroguanosine 5'-triphosphate = cyclic pyranopterin phosphate + diphosphate
- MoaE, Molybdopterin synthase catalytic subunit MoaE (COG0314; EC 2.8.1.12): TERRO_RS23730 (WP_014786708.1, 150 aa)
  2 [molybdopterin-synthase sulfur-carrier protein]-C-terminal-Gly-aminoethanethioate + cyclic pyranopterin phosphate + H2O = molybdopterin + 2 [molybdopterin-synthase sulfur-carrier protein]-C-terminal Gly-Gly + 2 H(+)
- MoaD, Molybdopterin synthase sulfur carrier subunit MoaD (COG1977; EC 2.8.1.12): TERRO_RS06595 (WP_014785218.1, 93 aa), TERRO_RS23735 (WP_014786709.1, 90 aa)
  2 [molybdopterin-synthase sulfur-carrier protein]-C-terminal-Gly-aminoethanethioate + cyclic pyranopterin phosphate + H2O = molybdopterin + 2 [molybdopterin-synthase sulfur-carrier protein]-C-terminal Gly-Gly + 2 H(+)
- MobA, Molybdopterin-guanine dinucleotide biosynthesis protein A (COG0746; EC 2.7.7.77): TERRO_RS10840 (WP_014786038.1, 230 aa)
  Mo-molybdopterin + GTP + H(+) = Mo-molybdopterin guanine dinucleotide + diphosphate
- ThiF, Molybdopterin biosynthesis adenylyltransferase (COG0476; EC 2.7.7.80): TERRO_RS04270 (WP_281047896.1, 409 aa), TERRO_RS15915 (WP_014786719.1, 359 aa)
  [molybdopterin-synthase sulfur-carrier protein]-C-terminal Gly-Gly + ATP + H(+) = [molybdopterin-synthase sulfur-carrier protein]-C-terminal Gly-Gly-AMP + diphosphate
- MoeA, Molybdopterin Mo-transferase (COG0303; EC 2.10.1.1): TERRO_RS01760 (WP_014784279.1, 410 aa)
  adenylyl-molybdopterin + molybdate = Mo-molybdopterin + AMP + H(+)
- MoaB, Molybdopterin adenylyltransferase MoaB/MogA (COG0521; EC 2.7.7.75): TERRO_RS20015 (WP_014787537.1, 175 aa)
  molybdopterin + ATP + H(+) = adenylyl-molybdopterin + diphosphate
Not found in this genome: ModC (COG4148), MobB (COG1763)
